Serine biosynthesis in Nitrospira defluvii

Genome GCA_000196815.1 (Other_Bacteria); 3 of 4 orthologous groups present.

- SerA, Phosphoglycerate dehydrogenase (COG0111; EC 1.1.1.95): NIDE3443 (CBK43129.1, 530 aa)
  (2R)-3-phosphoglycerate + NAD(+) = 3-phosphooxypyruvate + NADH + H(+)
- SerB, Phosphoserine phosphatase (COG0560; EC 3.1.3.3): NIDE0243 (CBK40024.1, 231 aa), NIDE4070 (CBK43739.1, 206 aa)
  (1) O-phospho-L-serine + H2O = L-serine + phosphate. (2) O-phospho-D-serine + H2O = D-serine + phosphate
- GlyA, Glycine/serine hydroxymethyltransferase (COG0112; EC 2.1.2.1): NIDE0168 (CBK39952.1, 425 aa)
  (6R)-5,10-methylene-5,6,7,8-tetrahydrofolate + glycine + H2O = (6S)-5,6,7,8-tetrahydrofolate + L-serine
Not found in this genome: SerC (COG1932)
